Valine, leucine and isoleucine degradation - Stenella coeruleoalba (striped dolphin)
KEGG pathway scoo00280
Organism: Stenella coeruleoalba (striped dolphin)
The steps and any description are KEGG's general ones. This genome's genes are matched to them by orthology.
Only part of this genome's gene assignments is listed here.
Class: Metabolism > Amino acid metabolism

[Leucine degradation, leucine => acetoacetate + acetyl-CoA (module M00036, complete in this genome)]
(1) L-Leucine <=> 4-Methyl-2-oxopentanoate. Reaction R01090.
(2) 4-Methyl-2-oxopentanoate + Enzyme N6-(lipoyl)lysine => [Dihydrolipoyllysine-residue (2-methylpropanoyl)transferase] S-(3-methylbutanoyl)dihydrolipoyllysine. 4-Methyl-2-oxopentanoate + Thiamin diphosphate <=> 3-Methyl-1-hydroxybutyl-ThPP + CO2 (R07601, EC 1.2.4.4). Catalysed by 2-oxoisovalerate dehydrogenase E1 component subunit alpha: BCKDHA (307178888). Then: 3-Methyl-1-hydroxybutyl-ThPP + Enzyme N6-(lipoyl)lysine <=> [Dihydrolipoyllysine-residue (2-methylpropanoyl)transferase] S-(3-methylbutanoyl)dihydrolipoyllysine + Thiamin diphosphate (R07602, EC 1.2.4.4). Catalysed by 2-oxoisovalerate dehydrogenase E1 component subunit alpha: BCKDHA.
(3) [Dihydrolipoyllysine-residue (2-methylpropanoyl)transferase] S-(3-methylbutanoyl)dihydrolipoyllysine => 3-Methylbutanoyl-CoA + Enzyme N6-(dihydrolipoyl)lysine. Reaction R04097.
(4) Enzyme N6-(dihydrolipoyl)lysine => Enzyme N6-(lipoyl)lysine. Enzyme N6-(dihydrolipoyl)lysine + NAD+ <=> Enzyme N6-(lipoyl)lysine + NADH + H+ (R07618, EC 1.8.1.4). Catalysed by dihydrolipoyl dehydrogenase: ACYUVP_013346 (307188073), DLD (307191888).
(5) From the product of step 3: 3-Methylbutanoyl-CoA => 3-Methylcrotonyl-CoA. 3-Methylbutanoyl-CoA + FAD <=> 3-Methylcrotonyl-CoA + FADH2 (R04095, EC 1.3.8.7). Catalysed by acyl-CoA dehydrogenase: ACADM (307177225).
(6) 3-Methylcrotonyl-CoA => 3-Methylglutaconyl-CoA. Reaction R04138.
(7) 3-Methylglutaconyl-CoA <=> (S)-3-Hydroxy-3-methylglutaryl-CoA. (S)-3-Hydroxy-3-methylglutaryl-CoA <=> 3-Methylglutaconyl-CoA + H2O (R02085, EC 4.2.1.18). Catalysed by methylglutaconyl-CoA hydratase: AUH (307188429).
(8) (S)-3-Hydroxy-3-methylglutaryl-CoA => Acetoacetate. Reaction R01360.

[Propanoyl-CoA metabolism, propanoyl-CoA => succinyl-CoA (module M00741, partly present)]
(1) Propanoyl-CoA => (S)-Methylmalonyl-CoA. ATP + Propanoyl-CoA + HCO3- <=> ADP + Orthophosphate + (S)-Methylmalonyl-CoA (R01859, EC 6.4.1.3). Catalysed by propionyl-CoA carboxylase alpha subunit: PCCA (307176931); propionyl-CoA carboxylase beta subunit: PCCB (307186732).
(2) (S)-Methylmalonyl-CoA <=> (R)-Methylmalonyl-CoA. Reaction R02765.
(3) (R)-Methylmalonyl-CoA <=> Succinyl-CoA (R00833, EC 5.4.99.2). Catalysed by methylmalonyl-CoA mutase: MMUT (307193562).

[Further reactions]
  3-Methyl-2-oxobutanoic acid + Thiamin diphosphate => 2-Methyl-1-hydroxypropyl-ThPP. 3-Methyl-2-oxobutanoic acid + Thiamin diphosphate <=> 2-Methyl-1-hydroxypropyl-ThPP + CO2 (R07599, EC 1.2.4.4). Catalysed by 2-oxoisovalerate dehydrogenase E1 component subunit alpha: BCKDHA.
  2-Methyl-1-hydroxypropyl-ThPP + Enzyme N6-(lipoyl)lysine <=> [Dihydrolipoyllysine-residue (2-methylpropanoyl)transferase] S-(2-methylpropanoyl)dihydrolipoyllysine + Thiamin diphosphate (R07600, EC 1.2.4.4). Catalysed by 2-oxoisovalerate dehydrogenase E1 component subunit alpha: BCKDHA.
  (S)-3-Methyl-2-oxopentanoic acid + Thiamin diphosphate => 2-Methyl-1-hydroxybutyl-ThPP. (S)-3-Methyl-2-oxopentanoic acid + Thiamin diphosphate <=> 2-Methyl-1-hydroxybutyl-ThPP + CO2 (R07603, EC 1.2.4.4). Catalysed by 2-oxoisovalerate dehydrogenase E1 component subunit alpha: BCKDHA.
  Enzyme N6-(lipoyl)lysine + 2-Methyl-1-hydroxybutyl-ThPP => [Dihydrolipoyllysine-residue (2-methylpropanoyl)transferase] S-(2-methylbutanoyl)dihydrolipoyllysine + Thiamin diphosphate. 2-Methyl-1-hydroxybutyl-ThPP + Enzyme N6-(lipoyl)lysine <=> [Dihydrolipoyllysine-residue (2-methylpropanoyl)transferase] S-(2-methylbutanoyl)dihydrolipoyllysine + Thiamin diphosphate (R07604, EC 1.2.4.4). Catalysed by 2-oxoisovalerate dehydrogenase E1 component subunit alpha: BCKDHA.
  (S)-2-Methylbutanoyl-CoA => 2-Methylbut-2-enoyl-CoA. (S)-2-Methylbutanoyl-CoA + Acceptor <=> 2-Methylbut-2-enoyl-CoA + Reduced acceptor (R03172, EC 1.3.8.7). Catalysed by acyl-CoA dehydrogenase: ACADM.
  2-Methylbut-2-enoyl-CoA => (2S,3S)-3-Hydroxy-2-methylbutanoyl-CoA. (2S,3S)-3-Hydroxy-2-methylbutanoyl-CoA <=> 2-Methylbut-2-enoyl-CoA + H2O (R04204, EC 4.2.1.17). Catalysed by enoyl-CoA hydratase: ECHS1 (307174967); enoyl-CoA hydratase / 3-hydroxyacyl-CoA dehydrogenase / 3,2-trans-enoyl-CoA isomerase: EHHADH (307186570); enoyl-CoA hydratase / long-chain 3-hydroxyacyl-CoA dehydrogenase: HADHA (307195789).
  (2S,3S)-3-Hydroxy-2-methylbutanoyl-CoA <=> 2-Methylacetoacetyl-CoA. (2S,3S)-3-Hydroxy-2-methylbutanoyl-CoA + NAD+ <=> 2-Methylacetoacetyl-CoA + NADH + H+ (R04203, EC 1.1.1.35). Catalysed by enoyl-CoA hydratase / 3-hydroxyacyl-CoA dehydrogenase / 3,2-trans-enoyl-CoA isomerase: EHHADH.
  2-Methylacetoacetyl-CoA => Propanoyl-CoA + Acetyl-CoA. Propanoyl-CoA + Acetyl-CoA <=> CoA + 2-Methylacetoacetyl-CoA (R00927, EC 2.3.1.16). Catalysed by acetyl-CoA acyltransferase 2: ACAA2 (307196804).
  Acetyl-CoA <=> Acetoacetyl-CoA. 2 Acetyl-CoA <=> CoA + Acetoacetyl-CoA (R00238, EC 2.3.1.16). Catalysed by acetyl-CoA acyltransferase 2: ACAA2.
  2-Methylpropanoyl-CoA => 2-Methylprop-2-enoyl-CoA. 2-Methylpropanoyl-CoA + Acceptor <=> 2-Methylprop-2-enoyl-CoA + Reduced acceptor (R02661, EC 1.3.8.7). Catalysed by acyl-CoA dehydrogenase: ACADM.
  2-Methylprop-2-enoyl-CoA => (S)-3-Hydroxyisobutyryl-CoA. 2-Methylprop-2-enoyl-CoA + H2O <=> (S)-3-Hydroxyisobutyryl-CoA (R04224, EC 4.2.1.17). Catalysed by enoyl-CoA hydratase: ECHS1; enoyl-CoA hydratase / 3-hydroxyacyl-CoA dehydrogenase / 3,2-trans-enoyl-CoA isomerase: EHHADH; enoyl-CoA hydratase / long-chain 3-hydroxyacyl-CoA dehydrogenase: HADHA.
  (S)-3-Hydroxyisobutyryl-CoA => (S)-3-Hydroxyisobutyrate. (S)-3-Hydroxyisobutyryl-CoA + H2O <=> CoA + (S)-3-Hydroxyisobutyrate (R05064, EC 3.1.2.4). Catalysed by 3-hydroxyisobutyryl-CoA hydrolase: HIBCH (307187432).
  (S)-3-Hydroxyisobutyrate <=> (S)-Methylmalonate semialdehyde. (S)-3-Hydroxyisobutyrate + NAD+ <=> (S)-Methylmalonate semialdehyde + NADH + H+ (R05066, EC 1.1.1.31). Catalysed by 3-hydroxyisobutyrate dehydrogenase: ACYUVP_003411 (307178138), HIBADH (307191690).
  (S)-Methylmalonate semialdehyde => Methylmalonate. (S)-Methylmalonate semialdehyde + NAD+ + H2O <=> Methylmalonate + NADH + H+ (R03869, EC 1.2.1.3). Catalysed by aldehyde dehydrogenase family 9 member A1: ALDH9A1 (307190303).
  (S)-Methylmalonate semialdehyde => Methylmalonate. Methylmalonate + Hydrogen peroxide <=> (S)-Methylmalonate semialdehyde + Oxygen + H2O (R03871, EC 1.2.3.1). Catalysed by aldehyde oxidase: AOX1 (307187664), ACYUVP_012938 (307187665).
  3-Methylcrotonyl-CoA <=> 3-Hydroxyisovaleryl-CoA. 3-Hydroxyisovaleryl-CoA <=> 3-Methylcrotonyl-CoA + H2O (R04137, EC 4.2.1.17). Catalysed by enoyl-CoA hydratase: ECHS1; enoyl-CoA hydratase / 3-hydroxyacyl-CoA dehydrogenase / 3,2-trans-enoyl-CoA isomerase: EHHADH; enoyl-CoA hydratase / long-chain 3-hydroxyacyl-CoA dehydrogenase: HADHA.
  Acetoacetate <=> Acetoacetyl-CoA. Succinyl-CoA + Acetoacetate <=> Succinate + Acetoacetyl-CoA (R00410, EC 2.8.3.5). Catalysed by 3-oxoacid CoA-transferase: ACYUVP_017702 (307192429).
  (R)-3-Amino-2-methylpropanoate <=> 2-Methyl-3-oxopropanoate. (R)-3-Amino-2-methylpropanoate + Pyruvate <=> 2-Methyl-3-oxopropanoate + L-Alanine (R02050, EC 2.6.1.40). Catalysed by alanine-glyoxylate transaminase / (R)-3-amino-2-methylpropionate-pyruvate transaminase: AGXT2 (307184485).

[Modules complete in this genome]
  Leucine degradation, leucine => acetoacetate + acetyl-CoA (M00036)
